One subsystem of Gut microbiome atlas model msp_0534, a genome-scale metabolic model of Firmicutes bacterium CAG:176 63 11 (metagenomic species pangenome msp_0534): 25 reactions.
The model file names no subsystems; reactions are grouped by the subsystem or pathway that their identifiers have in BiGG, VMH, KEGG or MetaCyc, so a group may be only a fragment of its pathway.

reaction | equation | compartment | EC | gene rule | PMID
ATP:L-aspartate 4-phosphotransferase | ATP + L-Aspartate + H+ ⇌ ADP + 4-Phospho-L-aspartate | cytosol | 2.7.2.4 | - | -
L-Aspartate-4-semialdehyde:NADP+ oxidoreductase (phosphorylating) | NADP + Phosphate + L-Aspartate4-semialdehyde ⇌ NADPH + 4-Phospho-L-aspartate | cytosol | 1.2.1.11 | - | -
L-O-Phosphoserine phosphohydrolase | H2O + phosphoserine → Phosphate + L-Serine + H+ | cytosol | 3.1.3.3 | - | -
L-serine ammonia-lyase | L-Serine → NH3 + Pyruvate | cytosol | 4.2.1.13, 4.3.1.15, 4.3.1.17, 4.3.1.19 | - | -
5,10-Methylenetetrahydrofolate:glycine hydroxymethyltransferase | H2O + Glycine + 5-10-Methylenetetrahydrofolate ⇌ L-Serine + Tetrahydrofolate | cytosol | 2.1.2.1 | - | -
L-Serine hydro-lyase (adding indoleglycerol-phosphate) | L-Serine + Indoleglycerol phosphate → H2O + L-Tryptophan + Glyceraldehyde3-phosphate | cytosol | 4.2.1.20 | - | -
S-aminomethyldihydrolipoylprotein:(6S)-tetrahydrofolate | Tetrahydrofolate + S-Aminomethyldihydrolipoylprotein ⇌ NH3 + 5-10-Methylenetetrahydrofolate + Dihydrolipolprotein | cytosol | 2.1.2.10 | - | -
dihydrolipoylprotein:NAD+ oxidoreductase | NAD + Dihydrolipolprotein ⇌ NADH + H+ + Lipoylprotein | cytosol | 1.8.1.4 | - | -
glycine:lipoylprotein oxidoreductase (decarboxylating and | Glycine + H+ + Lipoylprotein → CO2 + S-Aminomethyldihydrolipoylprotein | cytosol | 1.4.4.2 | - | -
Sarcosine:oxygen oxidoreductase (demethylating) | H2O + O2 + Sarcosine → H2O2 + Glycine + Formaldehyde | cytosol | 1.5.3.1 | - | -
Glycine:2-oxoglutarate aminotransferase | 2-Oxoglutarate + Glycine ⇌ L-Glutamate + Glyoxalate | cytosol | 2.6.1.4 | - | -
3-Phosphoserine:2-oxoglutarate aminotransferase | 2-Oxoglutarate + phosphoserine ⇌ L-Glutamate + 3-Phosphonooxypyruvate | cytosol | 2.6.1.52 | - | -
L-2,4-diaminobutyrate:2-oxoglutarate 4-aminotransferase | L-Glutamate + L-Aspartate4-semialdehyde ⇌ 2-Oxoglutarate + L-2,4-Diaminobutyrate | cytosol | 2.6.1.76 | - | -
L-2,4-diaminobutanoate carboxy-lyase | H+ + L-2,4-Diaminobutyrate → CO2 + 1,3-Propanediamine | cytosol | 4.1.1.86 | - | -
3-Phospho-D-glycerate:NAD+ 2-oxidoreductase | NADH + H+ + 3-Phosphonooxypyruvate → NAD + 3-Phosphoglycerate | cytosol | 1.1.1.95 | - | -
L-Threonine acetaldehyde-lyase | Glycine + Acetaldehyde → L-Threonine | cytosol | 4.1.2.5 | - | -
L-threonine ammonia-lyase | L-Threonine → NH3 + 2-Oxobutyrate | cytosol | 4.3.1.19 | - | -
L-Cystathionine Lysteine-lyase (deaminating) | H2O + Cystathionine ⇌ NH3 + L-Cysteine + 2-Oxobutyrate | cytosol | 4.4.1.1 | - | -
D-Glycerate:NADP+ 2-oxidoreductase | NADH + H+ + Hydroxypyruvate → NAD + Glycerate | cytosol | 1.1.1.26, 1.1.1.29, 1.1.1.81 | - | -
D-Glycerate:NADP+ 2-oxidoreductase | NADPH + H+ + Hydroxypyruvate → NADP + Glycerate | cytosol | 1.1.1.79, 1.1.1.81 | - | -
L-Threonine:NAD+ oxidoreductase | NADH + H+ + L-2-Amino-acetoacetate → NAD + L-Threonine | cytosol | 1.1.1.103 | - | -
ATP:L-homoserine O-phosphotransferase | ATP + L-Homoserine → ADP + O-Phospho-L-homoserine | cytosol | 2.7.1.39 | - | -
O-Phospho-L-homoserine phospho-lyase (adding water) | H2O + O-Phospho-L-homoserine → Phosphate + H+ + L-Threonine | cytosol | 4.2.3.1, 4.2.99.2 | - | -
Aminoacetone:oxygen oxidoreductase(deaminating)(flavin-containing) | H2O + O2 + Aminoacetone → NH3 + H2O2 + 2-Oxopropanal | cytosol | 1.4.3.4, 1.4.3.6, 1.4.3.21 | - | -
L-Allothreonine acetaldehyde-lyase | L-Allothreonine → Glycine + Acetaldehyde | cytosol | 4.1.2.5 | - | -

Subsystem: Glycine, serine and threonine metabolism